Non-phosphorylated Entner-Doudoroff pathway in Candidatus Azobacteroides pseudotrichonymphae genomovar. CFP2 CfPt1-2

Genome GCF_000010645.1 (Bacteroidota); 1 of 11 orthologous groups present.

- GntF, Gluconate kinase (COG1070; EC 2.7.1.12): CFPG_RS02975 (WP_012573537.1, 492 aa)
Not found in this genome: Gdh (COG1063), Gld (COG2303), Gnl (COG3386), GntK (COG3265), Gad (COG4948), CutA (COG1529), CutB (COG1319), CutC (COG2080), GckA (COG2379), GarK (COG1929)
